KEGG_CASEIN_KINASE_II_SUBUNIT_BETA
Populus trichocarpa, PlantGSEA

casein kinase II subunit beta

Genes (4):
- Potri.001G149600
- Potri.003G084900
- Potri.014G052100
- Potri.002G139900
